# Lipid metabolism > glycerolipid biosynthesis > cardiolipin

Organism: Brassica rapa
Source: MapMan bin assignment (PLAZA 5.0)

Lipid metabolism > glycerolipid biosynthesis > cardiolipin > cardiolipin synthase (1):
- BraA09t38173Z

Lipid metabolism > glycerolipid biosynthesis > cardiolipin > cardiolipin deacylase (2):
BraA01t01487Z, BraA03t14568Z

Identifier: 5.2.8
Parent bin: Lipid metabolism > glycerolipid biosynthesis
Child terms with annotated genes: Lipid metabolism > glycerolipid biosynthesis > cardiolipin > cardiolipin synthase (1); Lipid metabolism > glycerolipid biosynthesis > cardiolipin > cardiolipin deacylase (2)
